Phenazine biosynthesis - Acidovorax facilis
KEGG pathway afac00405
Organism: Acidovorax facilis (Prokaryotes > Bacteria > Betaproteobacteria > Acidovorax)
The steps and any description are KEGG's general ones. This genome's genes are matched to them by orthology.
Only part of this genome's gene assignments is listed here.
Class: Metabolism > Biosynthesis of other secondary metabolites

Reactions
- Chorismate => Anthranilate. Chorismate + L-Glutamine <=> Anthranilate + Pyruvate + L-Glutamate (R00986, EC 4.1.3.27). Catalysed by anthranilate synthase component I: trpE (ACN9MJ_23000).
